Selenocompound metabolism - Rhodomicrobium lacus
KEGG pathway rlac00450
Organism: Rhodomicrobium lacus (Prokaryotes > Bacteria > Alphaproteobacteria > Rhodomicrobium)
Genes are placed on KEGG's reference pathway by orthology. The organism may not use every step.
Only part of this genome's gene assignments is listed here.
Class: Metabolism > Metabolism of other amino acids

Reactions:
  L-Selenocysteine => L-Alanine + Hydrogen selenide. L-Selenocysteine + Reduced acceptor <=> Hydrogen selenide + L-Alanine + Acceptor (R03599, EC 4.4.1.16). Catalysed by cysteine desulfurase / selenocysteine lyase: QMO75_05010, QMO75_11970.
  Selenate => Adenylyl selenate. ATP + Selenate <=> Diphosphate + Adenylyl selenate (R04929, EC 2.7.7.4). Catalysed by sulfate adenylyltransferase subunit 1: QMO75_08980; sulfate adenylyltransferase subunit 2: cysD (QMO75_08975).
  Se-Methyl-L-selenocysteine => Methaneselenol. Se-Methyl-L-selenocysteine + H2O <=> Pyruvate + Ammonia + Methaneselenol (R09366, EC 4.4.1.1). Catalysed by cystathionine gamma-lyase: QMO75_15815.
  L-Selenocysteine => L-Selenocystathionine. O-Phosphorylhomoserine + L-Selenocysteine <=> L-Selenocystathionine + Orthophosphate (R04944, EC 2.5.1.48). Catalysed by cystathionine gamma-synthase: QMO75_05450.
  L-Selenocystathionine => Selenohomocysteine. L-Selenocystathionine + H2O <=> Selenohomocysteine + Ammonia + Pyruvate (R04941, EC 4.4.1.13). Catalysed by cysteine-S-conjugate beta-lyase: metC (QMO75_08835).
  Selenohomocysteine => L-Selenomethionine. Selenohomocysteine + 5-Methyltetrahydropteroyltri-L-glutamate <=> L-Selenomethionine + Tetrahydropteroyltri-L-glutamate (R09365, EC 2.1.1.13, 2.1.1.14). Catalysed by 5-methyltetrahydrofolate--homocysteine methyltransferase: metH (QMO75_09240); 5-methyltetrahydropteroyltriglutamate--homocysteine methyltransferase: metE (QMO75_11670).
  L-Selenomethionine => Methaneselenol. L-Selenomethionine + H2O <=> Methaneselenol + Ammonia + 2-Oxobutanoate (R04770, EC 4.4.1.1). Catalysed by cystathionine gamma-lyase: QMO75_15815.
  L-Selenomethionine => Selenomethionyl-tRNA(Met). ATP + L-Selenomethionine + tRNA(Met) <=> AMP + Diphosphate + Selenomethionyl-tRNA(Met) (R04773, EC 6.1.1.10). Catalysed by methionyl-tRNA synthetase: metG (QMO75_16135).
  L-Selenocysteine => L-Selenocystathionine. O-Succinyl-L-homoserine + L-Selenocysteine <=> L-Selenocystathionine + Succinate (R04946, EC 2.5.1.48). Catalysed by cystathionine gamma-synthase: QMO75_05450.
  Selenite => Hydrogen selenide. Hydrogen selenide + 3 NADP+ + 3 H2O <=> Selenite + 3 NADPH + 5 H+ (R03596, EC 1.8.1.9). Catalysed by thioredoxin reductase (NADPH): QMO75_05115, QMO75_08325, trxB (QMO75_08995).
  Methylselenic acid => Methaneselenol. 2 NADPH + 2 H+ + Methylselenic acid <=> 2 NADP+ + 2 H2O + Methaneselenol (R09372, EC 1.8.1.9). Catalysed by thioredoxin reductase (NADPH): QMO75_05115, QMO75_08325, trxB.
